PGSC0003DMG400008914 targets (part 1 of 4)
Solanum tuberosum, PlantRegMap

Method: promoter scan with the factor's binding motif, no further support

Genes with the motif in their promoter (4989):
35G, AMYA1, an34, atpE, BBX8, BEL30, BEL5, CAT1, EFTS, F3H, GA2OX1, LSD1, MLO, NR3, PDHE1-A, PEST2, PGSC0003DMG400000003, PGSC0003DMG400000008, PGSC0003DMG400000010, PGSC0003DMG400000012, PGSC0003DMG400000036, PGSC0003DMG400000038, PGSC0003DMG400000042, PGSC0003DMG400000043, PGSC0003DMG400000081,
PGSC0003DMG400000088, PGSC0003DMG400000089, PGSC0003DMG400000091, PGSC0003DMG400000096, PGSC0003DMG400000099, PGSC0003DMG400000122, PGSC0003DMG400000132, PGSC0003DMG400000155, PGSC0003DMG400000158, PGSC0003DMG400000172, PGSC0003DMG400000176, PGSC0003DMG400000178, PGSC0003DMG400000187, PGSC0003DMG400000192, PGSC0003DMG400000194, PGSC0003DMG400000199, PGSC0003DMG400000207, PGSC0003DMG400000213, PGSC0003DMG400000229, PGSC0003DMG400000231, PGSC0003DMG400000239, PGSC0003DMG400000241, PGSC0003DMG400000243, PGSC0003DMG400000246, PGSC0003DMG400000263,
PGSC0003DMG400000277, PGSC0003DMG400000278, PGSC0003DMG400000280, PGSC0003DMG400000290, PGSC0003DMG400000295, PGSC0003DMG400000296, PGSC0003DMG400000304, PGSC0003DMG400000311, PGSC0003DMG400000313, PGSC0003DMG400000315, PGSC0003DMG400000323, PGSC0003DMG400000325, PGSC0003DMG400000331, PGSC0003DMG400000332, PGSC0003DMG400000333, PGSC0003DMG400000336, PGSC0003DMG400000343, PGSC0003DMG400000347, PGSC0003DMG400000349, PGSC0003DMG400000352, PGSC0003DMG400000357, PGSC0003DMG400000358, PGSC0003DMG400000359, PGSC0003DMG400000363, PGSC0003DMG400000366,
PGSC0003DMG400000367, PGSC0003DMG400000377, PGSC0003DMG400000384, PGSC0003DMG400000389, PGSC0003DMG400000395, PGSC0003DMG400000399, PGSC0003DMG400000416, PGSC0003DMG400000421, PGSC0003DMG400000429, PGSC0003DMG400000431, PGSC0003DMG400000433, PGSC0003DMG400000434, PGSC0003DMG400000439, PGSC0003DMG400000443, PGSC0003DMG400000447, PGSC0003DMG400000453, PGSC0003DMG400000454, PGSC0003DMG400000455, PGSC0003DMG400000456, PGSC0003DMG400000465, PGSC0003DMG400000466, PGSC0003DMG400000470, PGSC0003DMG400000478, PGSC0003DMG400000481, PGSC0003DMG400000487,
PGSC0003DMG400000499, PGSC0003DMG400000513, PGSC0003DMG400000518, PGSC0003DMG400000529, PGSC0003DMG400000536, PGSC0003DMG400000553, PGSC0003DMG400000570, PGSC0003DMG400000596, PGSC0003DMG400000605, PGSC0003DMG400000616, PGSC0003DMG400000623, PGSC0003DMG400000625, PGSC0003DMG400000643, PGSC0003DMG400000661, PGSC0003DMG400000665, PGSC0003DMG400000670, PGSC0003DMG400000671, PGSC0003DMG400000673, PGSC0003DMG400000675, PGSC0003DMG400000703, PGSC0003DMG400000704, PGSC0003DMG400000711, PGSC0003DMG400000715, PGSC0003DMG400000716, PGSC0003DMG400000718,
PGSC0003DMG400000731, PGSC0003DMG400000734, PGSC0003DMG400000736, PGSC0003DMG400000738, PGSC0003DMG400000740, PGSC0003DMG400000756, PGSC0003DMG400000761, PGSC0003DMG400000776, PGSC0003DMG400000791, PGSC0003DMG400000792, PGSC0003DMG400000806, PGSC0003DMG400000810, PGSC0003DMG400000811, PGSC0003DMG400000813, PGSC0003DMG400000821, PGSC0003DMG400000832, PGSC0003DMG400000872, PGSC0003DMG400000874, PGSC0003DMG400000879, PGSC0003DMG400000886, PGSC0003DMG400000905, PGSC0003DMG400000907, PGSC0003DMG400000910, PGSC0003DMG400000912, PGSC0003DMG400000917,
PGSC0003DMG400000924, PGSC0003DMG400000933, PGSC0003DMG400000935, PGSC0003DMG400000941, PGSC0003DMG400000955, PGSC0003DMG400000981, PGSC0003DMG400000983, PGSC0003DMG400000995, PGSC0003DMG400000996, PGSC0003DMG400000999, PGSC0003DMG400001017, PGSC0003DMG400001026, PGSC0003DMG400001031, PGSC0003DMG400001060, PGSC0003DMG400001066, PGSC0003DMG400001067, PGSC0003DMG400001069, PGSC0003DMG400001077, PGSC0003DMG400001081, PGSC0003DMG400001084, PGSC0003DMG400001091, PGSC0003DMG400001105, PGSC0003DMG400001106, PGSC0003DMG400001111, PGSC0003DMG400001119,
PGSC0003DMG400001147, PGSC0003DMG400001165, PGSC0003DMG400001179, PGSC0003DMG400001191, PGSC0003DMG400001193, PGSC0003DMG400001213, PGSC0003DMG400001244, PGSC0003DMG400001247, PGSC0003DMG400001270, PGSC0003DMG400001271, PGSC0003DMG400001292, PGSC0003DMG400001295, PGSC0003DMG400001311, PGSC0003DMG400001313, PGSC0003DMG400001325, PGSC0003DMG400001327, PGSC0003DMG400001352, PGSC0003DMG400001353, PGSC0003DMG400001360, PGSC0003DMG400001379, PGSC0003DMG400001398, PGSC0003DMG400001408, PGSC0003DMG400001418, PGSC0003DMG400001419, PGSC0003DMG400001433,
PGSC0003DMG400001434, PGSC0003DMG400001443, PGSC0003DMG400001444, PGSC0003DMG400001448, PGSC0003DMG400001453, PGSC0003DMG400001454, PGSC0003DMG400001458, PGSC0003DMG400001463, PGSC0003DMG400001465, PGSC0003DMG400001478, PGSC0003DMG400001495, PGSC0003DMG400001532, PGSC0003DMG400001536, PGSC0003DMG400001543, PGSC0003DMG400001544, PGSC0003DMG400001581, PGSC0003DMG400001594, PGSC0003DMG400001599, PGSC0003DMG400001611, PGSC0003DMG400001615, PGSC0003DMG400001616, PGSC0003DMG400001621, PGSC0003DMG400001624, PGSC0003DMG400001632, PGSC0003DMG400001636,
PGSC0003DMG400001639, PGSC0003DMG400001659, PGSC0003DMG400001660, PGSC0003DMG400001668, PGSC0003DMG400001677, PGSC0003DMG400001684, PGSC0003DMG400001692, PGSC0003DMG400001697, PGSC0003DMG400001708, PGSC0003DMG400001709, PGSC0003DMG400001714, PGSC0003DMG400001717, PGSC0003DMG400001723, PGSC0003DMG400001732, PGSC0003DMG400001736, PGSC0003DMG400001742, PGSC0003DMG400001754, PGSC0003DMG400001768, PGSC0003DMG400001769, PGSC0003DMG400001771, PGSC0003DMG400001773, PGSC0003DMG400001777, PGSC0003DMG400001791, PGSC0003DMG400001802, PGSC0003DMG400001816,
PGSC0003DMG400001819, PGSC0003DMG400001823, PGSC0003DMG400001841, PGSC0003DMG400001842, PGSC0003DMG400001851, PGSC0003DMG400001854, PGSC0003DMG400001948, PGSC0003DMG400001962, PGSC0003DMG400001963, PGSC0003DMG400001967, PGSC0003DMG400001972, PGSC0003DMG400001999, PGSC0003DMG400002021, PGSC0003DMG400002022, PGSC0003DMG400002023, PGSC0003DMG400002036, PGSC0003DMG400002040, PGSC0003DMG400002042, PGSC0003DMG400002044, PGSC0003DMG400002046, PGSC0003DMG400002047, PGSC0003DMG400002078, PGSC0003DMG400002083, PGSC0003DMG400002086, PGSC0003DMG400002096,
PGSC0003DMG400002101, PGSC0003DMG400002126, PGSC0003DMG400002136, PGSC0003DMG400002141, PGSC0003DMG400002143, PGSC0003DMG400002144, PGSC0003DMG400002167, PGSC0003DMG400002171, PGSC0003DMG400002184, PGSC0003DMG400002199, PGSC0003DMG400002201, PGSC0003DMG400002204, PGSC0003DMG400002216, PGSC0003DMG400002217, PGSC0003DMG400002220, PGSC0003DMG400002221, PGSC0003DMG400002225, PGSC0003DMG400002231, PGSC0003DMG400002233, PGSC0003DMG400002236, PGSC0003DMG400002237, PGSC0003DMG400002246, PGSC0003DMG400002248, PGSC0003DMG400002249, PGSC0003DMG400002255,
PGSC0003DMG400002261, PGSC0003DMG400002264, PGSC0003DMG400002267, PGSC0003DMG400002285, PGSC0003DMG400002312, PGSC0003DMG400002313, PGSC0003DMG400002320, PGSC0003DMG400002336, PGSC0003DMG400002374, PGSC0003DMG400002394, PGSC0003DMG400002426, PGSC0003DMG400002489, PGSC0003DMG400002493, PGSC0003DMG400002499, PGSC0003DMG400002502, PGSC0003DMG400002504, PGSC0003DMG400002512, PGSC0003DMG400002515, PGSC0003DMG400002517, PGSC0003DMG400002523, PGSC0003DMG400002527, PGSC0003DMG400002537, PGSC0003DMG400002547, PGSC0003DMG400002555, PGSC0003DMG400002556,
PGSC0003DMG400002560, PGSC0003DMG400002565, PGSC0003DMG400002575, PGSC0003DMG400002578, PGSC0003DMG400002586, PGSC0003DMG400002590, PGSC0003DMG400002595, PGSC0003DMG400002608, PGSC0003DMG400002612, PGSC0003DMG400002614, PGSC0003DMG400002620, PGSC0003DMG400002622, PGSC0003DMG400002630, PGSC0003DMG400002631, PGSC0003DMG400002643, PGSC0003DMG400002668, PGSC0003DMG400002678, PGSC0003DMG400002681, PGSC0003DMG400002687, PGSC0003DMG400002695, PGSC0003DMG400002696, PGSC0003DMG400002699, PGSC0003DMG400002707, PGSC0003DMG400002709, PGSC0003DMG400002711,
PGSC0003DMG400002741, PGSC0003DMG400002751, PGSC0003DMG400002756, PGSC0003DMG400002768, PGSC0003DMG400002769, PGSC0003DMG400002772, PGSC0003DMG400002774, PGSC0003DMG400002786, PGSC0003DMG400002791, PGSC0003DMG400002800, PGSC0003DMG400002821, PGSC0003DMG400002826, PGSC0003DMG400002827, PGSC0003DMG400002832, PGSC0003DMG400002834, PGSC0003DMG400002842, PGSC0003DMG400002849, PGSC0003DMG400002853, PGSC0003DMG400002860, PGSC0003DMG400002868, PGSC0003DMG400002889, PGSC0003DMG400002894, PGSC0003DMG400002913, PGSC0003DMG400002921, PGSC0003DMG400002930,
PGSC0003DMG400002943, PGSC0003DMG400002946, PGSC0003DMG400002951, PGSC0003DMG400002954, PGSC0003DMG400002987, PGSC0003DMG400002994, PGSC0003DMG400003003, PGSC0003DMG400003004, PGSC0003DMG400003009, PGSC0003DMG400003013, PGSC0003DMG400003040, PGSC0003DMG400003041, PGSC0003DMG400003042, PGSC0003DMG400003043, PGSC0003DMG400003044, PGSC0003DMG400003045, PGSC0003DMG400003048, PGSC0003DMG400003052, PGSC0003DMG400003061, PGSC0003DMG400003069, PGSC0003DMG400003072, PGSC0003DMG400003086, PGSC0003DMG400003121, PGSC0003DMG400003139, PGSC0003DMG400003144,
PGSC0003DMG400003159, PGSC0003DMG400003175, PGSC0003DMG400003186, PGSC0003DMG400003194, PGSC0003DMG400003196, PGSC0003DMG400003198, PGSC0003DMG400003201, PGSC0003DMG400003216, PGSC0003DMG400003217, PGSC0003DMG400003226, PGSC0003DMG400003248, PGSC0003DMG400003250, PGSC0003DMG400003293, PGSC0003DMG400003296, PGSC0003DMG400003305, PGSC0003DMG400003321, PGSC0003DMG400003325, PGSC0003DMG400003329, PGSC0003DMG400003331, PGSC0003DMG400003339, PGSC0003DMG400003343, PGSC0003DMG400003406, PGSC0003DMG400003450, PGSC0003DMG400003454, PGSC0003DMG400003477,
PGSC0003DMG400003483, PGSC0003DMG400003484, PGSC0003DMG400003515, PGSC0003DMG400003516, PGSC0003DMG400003518, PGSC0003DMG400003525, PGSC0003DMG400003549, PGSC0003DMG400003550, PGSC0003DMG400003556, PGSC0003DMG400003558, PGSC0003DMG400003562, PGSC0003DMG400003578, PGSC0003DMG400003591, PGSC0003DMG400003603, PGSC0003DMG400003611, PGSC0003DMG400003615, PGSC0003DMG400003630, PGSC0003DMG400003642, PGSC0003DMG400003661, PGSC0003DMG400003662, PGSC0003DMG400003700, PGSC0003DMG400003701, PGSC0003DMG400003706, PGSC0003DMG400003722, PGSC0003DMG400003723,
PGSC0003DMG400003726, PGSC0003DMG400003729, PGSC0003DMG400003733, PGSC0003DMG400003739, PGSC0003DMG400003743, PGSC0003DMG400003746, PGSC0003DMG400003747, PGSC0003DMG400003753, PGSC0003DMG400003764, PGSC0003DMG400003766, PGSC0003DMG400003773, PGSC0003DMG400003776, PGSC0003DMG400003778, PGSC0003DMG400003787, PGSC0003DMG400003800, PGSC0003DMG400003813, PGSC0003DMG400003814, PGSC0003DMG400003816, PGSC0003DMG400003834, PGSC0003DMG400003849, PGSC0003DMG400003863, PGSC0003DMG400003871, PGSC0003DMG400003872, PGSC0003DMG400003880, PGSC0003DMG400003894,
PGSC0003DMG400003897, PGSC0003DMG400003919, PGSC0003DMG400003921, PGSC0003DMG400003926, PGSC0003DMG400003928, PGSC0003DMG400003957, PGSC0003DMG400003976, PGSC0003DMG400003981, PGSC0003DMG400003984, PGSC0003DMG400003985, PGSC0003DMG400003999, PGSC0003DMG400004008, PGSC0003DMG400004015, PGSC0003DMG400004036, PGSC0003DMG400004037, PGSC0003DMG400004041, PGSC0003DMG400004060, PGSC0003DMG400004061, PGSC0003DMG400004065, PGSC0003DMG400004067, PGSC0003DMG400004070, PGSC0003DMG400004072, PGSC0003DMG400004074, PGSC0003DMG400004075, PGSC0003DMG400004078,
PGSC0003DMG400004081, PGSC0003DMG400004082, PGSC0003DMG400004098, PGSC0003DMG400004108, PGSC0003DMG400004110, PGSC0003DMG400004113, PGSC0003DMG400004116, PGSC0003DMG400004119, PGSC0003DMG400004129, PGSC0003DMG400004130, PGSC0003DMG400004137, PGSC0003DMG400004146, PGSC0003DMG400004150, PGSC0003DMG400004158, PGSC0003DMG400004161, PGSC0003DMG400004162, PGSC0003DMG400004195, PGSC0003DMG400004256, PGSC0003DMG400004277, PGSC0003DMG400004291, PGSC0003DMG400004298, PGSC0003DMG400004303, PGSC0003DMG400004304, PGSC0003DMG400004314, PGSC0003DMG400004317,
PGSC0003DMG400004318, PGSC0003DMG400004328, PGSC0003DMG400004354, PGSC0003DMG400004412, PGSC0003DMG400004413, PGSC0003DMG400004444, PGSC0003DMG400004453, PGSC0003DMG400004455, PGSC0003DMG400004468, PGSC0003DMG400004501, PGSC0003DMG400004517, PGSC0003DMG400004526, PGSC0003DMG400004580, PGSC0003DMG400004588, PGSC0003DMG400004596, PGSC0003DMG400004600, PGSC0003DMG400004602, PGSC0003DMG400004607, PGSC0003DMG400004608, PGSC0003DMG400004616, PGSC0003DMG400004624, PGSC0003DMG400004626, PGSC0003DMG400004628, PGSC0003DMG400004638, PGSC0003DMG400004644,
PGSC0003DMG400004649, PGSC0003DMG400004653, PGSC0003DMG400004695, PGSC0003DMG400004704, PGSC0003DMG400004718, PGSC0003DMG400004725, PGSC0003DMG400004736, PGSC0003DMG400004746, PGSC0003DMG400004761, PGSC0003DMG400004762, PGSC0003DMG400004765, PGSC0003DMG400004781, PGSC0003DMG400004788, PGSC0003DMG400004790, PGSC0003DMG400004792, PGSC0003DMG400004795, PGSC0003DMG400004825, PGSC0003DMG400004838, PGSC0003DMG400004851, PGSC0003DMG400004856, PGSC0003DMG400004859, PGSC0003DMG400004863, PGSC0003DMG400004865, PGSC0003DMG400004881, PGSC0003DMG400004893,
PGSC0003DMG400004899, PGSC0003DMG400004900, PGSC0003DMG400004921, PGSC0003DMG400004932, PGSC0003DMG400004933, PGSC0003DMG400004937, PGSC0003DMG400004945, PGSC0003DMG400004950, PGSC0003DMG400004951, PGSC0003DMG400004967, PGSC0003DMG400004970, PGSC0003DMG400004981, PGSC0003DMG400004995, PGSC0003DMG400005017, PGSC0003DMG400005033, PGSC0003DMG400005040, PGSC0003DMG400005043, PGSC0003DMG400005073, PGSC0003DMG400005083, PGSC0003DMG400005103, PGSC0003DMG400005116, PGSC0003DMG400005129, PGSC0003DMG400005130, PGSC0003DMG400005137, PGSC0003DMG400005143,
PGSC0003DMG400005144, PGSC0003DMG400005145, PGSC0003DMG400005159, PGSC0003DMG400005170, PGSC0003DMG400005172, PGSC0003DMG400005179, PGSC0003DMG400005192, PGSC0003DMG400005211, PGSC0003DMG400005213, PGSC0003DMG400005247, PGSC0003DMG400005283, PGSC0003DMG400005299, PGSC0003DMG400005305, PGSC0003DMG400005307, PGSC0003DMG400005324, PGSC0003DMG400005325, PGSC0003DMG400005341, PGSC0003DMG400005345, PGSC0003DMG400005350, PGSC0003DMG400005358, PGSC0003DMG400005374, PGSC0003DMG400005386, PGSC0003DMG400005395, PGSC0003DMG400005402, PGSC0003DMG400005407,
PGSC0003DMG400005408, PGSC0003DMG400005409, PGSC0003DMG400005410, PGSC0003DMG400005418, PGSC0003DMG400005454, PGSC0003DMG400005456, PGSC0003DMG400005473, PGSC0003DMG400005486, PGSC0003DMG400005497, PGSC0003DMG400005501, PGSC0003DMG400005545, PGSC0003DMG400005560, PGSC0003DMG400005563, PGSC0003DMG400005572, PGSC0003DMG400005609, PGSC0003DMG400005611, PGSC0003DMG400005620, PGSC0003DMG400005626, PGSC0003DMG400005627, PGSC0003DMG400005644, PGSC0003DMG400005648, PGSC0003DMG400005652, PGSC0003DMG400005654, PGSC0003DMG400005655, PGSC0003DMG400005657,
PGSC0003DMG400005670, PGSC0003DMG400005675, PGSC0003DMG400005697, PGSC0003DMG400005743, PGSC0003DMG400005748, PGSC0003DMG400005774, PGSC0003DMG400005777, PGSC0003DMG400005798, PGSC0003DMG400005826, PGSC0003DMG400005828, PGSC0003DMG400005830, PGSC0003DMG400005849, PGSC0003DMG400005861, PGSC0003DMG400005865, PGSC0003DMG400005866, PGSC0003DMG400005869, PGSC0003DMG400005873, PGSC0003DMG400005886, PGSC0003DMG400005893, PGSC0003DMG400005896, PGSC0003DMG400005899, PGSC0003DMG400005904, PGSC0003DMG400005915, PGSC0003DMG400005917, PGSC0003DMG400005918,
PGSC0003DMG400005923, PGSC0003DMG400005929, PGSC0003DMG400005931, PGSC0003DMG400005936, PGSC0003DMG400005939, PGSC0003DMG400005947, PGSC0003DMG400005972, PGSC0003DMG400005974, PGSC0003DMG400005977, PGSC0003DMG400005990, PGSC0003DMG400005997, PGSC0003DMG400006000, PGSC0003DMG400006022, PGSC0003DMG400006076, PGSC0003DMG400006078, PGSC0003DMG400006081, PGSC0003DMG400006108, PGSC0003DMG400006122, PGSC0003DMG400006132, PGSC0003DMG400006140, PGSC0003DMG400006144, PGSC0003DMG400006149, PGSC0003DMG400006166, PGSC0003DMG400006169, PGSC0003DMG400006173,
PGSC0003DMG400006176, PGSC0003DMG400006183, PGSC0003DMG400006202, PGSC0003DMG400006207, PGSC0003DMG400006218, PGSC0003DMG400006220, PGSC0003DMG400006221, PGSC0003DMG400006231, PGSC0003DMG400006243, PGSC0003DMG400006253, PGSC0003DMG400006257, PGSC0003DMG400006262, PGSC0003DMG400006267, PGSC0003DMG400006276, PGSC0003DMG400006285, PGSC0003DMG400006294, PGSC0003DMG400006296, PGSC0003DMG400006303, PGSC0003DMG400006323, PGSC0003DMG400006357, PGSC0003DMG400006360, PGSC0003DMG400006362, PGSC0003DMG400006363, PGSC0003DMG400006365, PGSC0003DMG400006368,
PGSC0003DMG400006370, PGSC0003DMG400006373, PGSC0003DMG400006378, PGSC0003DMG400006382, PGSC0003DMG400006391, PGSC0003DMG400006393, PGSC0003DMG400006396, PGSC0003DMG400006410, PGSC0003DMG400006423, PGSC0003DMG400006440, PGSC0003DMG400006443, PGSC0003DMG400006447, PGSC0003DMG400006464, PGSC0003DMG400006478, PGSC0003DMG400006480, PGSC0003DMG400006482, PGSC0003DMG400006487, PGSC0003DMG400006504, PGSC0003DMG400006523, PGSC0003DMG400006530, PGSC0003DMG400006570, PGSC0003DMG400006594, PGSC0003DMG400006602, PGSC0003DMG400006613, PGSC0003DMG400006617,
PGSC0003DMG400006627, PGSC0003DMG400006629, PGSC0003DMG400006647, PGSC0003DMG400006660, PGSC0003DMG400006677, PGSC0003DMG400006711, PGSC0003DMG400006735, PGSC0003DMG400006748, PGSC0003DMG400006770, PGSC0003DMG400006781, PGSC0003DMG400006790, PGSC0003DMG400006793, PGSC0003DMG400006795, PGSC0003DMG400006796, PGSC0003DMG400006801, PGSC0003DMG400006808, PGSC0003DMG400006811, PGSC0003DMG400006812, PGSC0003DMG400006817, PGSC0003DMG400006824, PGSC0003DMG400006829, PGSC0003DMG400006832, PGSC0003DMG400006834, PGSC0003DMG400006854, PGSC0003DMG400006862,
PGSC0003DMG400006869, PGSC0003DMG400006878, PGSC0003DMG400006898, PGSC0003DMG400006903, PGSC0003DMG400006905, PGSC0003DMG400006907, PGSC0003DMG400006908, PGSC0003DMG400006910, PGSC0003DMG400006921, PGSC0003DMG400006936, PGSC0003DMG400006941, PGSC0003DMG400006959, PGSC0003DMG400006960, PGSC0003DMG400006970, PGSC0003DMG400006980, PGSC0003DMG400006989, PGSC0003DMG400007000, PGSC0003DMG400007003, PGSC0003DMG400007004, PGSC0003DMG400007007, PGSC0003DMG400007025, PGSC0003DMG400007027, PGSC0003DMG400007051, PGSC0003DMG400007064, PGSC0003DMG400007073,
PGSC0003DMG400007083, PGSC0003DMG400007090, PGSC0003DMG400007092, PGSC0003DMG400007098, PGSC0003DMG400007120, PGSC0003DMG400007122, PGSC0003DMG400007123, PGSC0003DMG400007129, PGSC0003DMG400007144, PGSC0003DMG400007148, PGSC0003DMG400007157, PGSC0003DMG400007158, PGSC0003DMG400007163, PGSC0003DMG400007182, PGSC0003DMG400007183, PGSC0003DMG400007189, PGSC0003DMG400007199, PGSC0003DMG400007207, PGSC0003DMG400007225, PGSC0003DMG400007228, PGSC0003DMG400007234, PGSC0003DMG400007247, PGSC0003DMG400007265, PGSC0003DMG400007276, PGSC0003DMG400007283,
PGSC0003DMG400007288, PGSC0003DMG400007293, PGSC0003DMG400007305, PGSC0003DMG400007306, PGSC0003DMG400007307, PGSC0003DMG400007316, PGSC0003DMG400007328, PGSC0003DMG400007335, PGSC0003DMG400007350, PGSC0003DMG400007358, PGSC0003DMG400007383, PGSC0003DMG400007384, PGSC0003DMG400007420, PGSC0003DMG400007431, PGSC0003DMG400007432, PGSC0003DMG400007437, PGSC0003DMG400007442, PGSC0003DMG400007515, PGSC0003DMG400007545, PGSC0003DMG400007547, PGSC0003DMG400007559, PGSC0003DMG400007560, PGSC0003DMG400007565, PGSC0003DMG400007627, PGSC0003DMG400007663,
PGSC0003DMG400007702, PGSC0003DMG400007706, PGSC0003DMG400007715, PGSC0003DMG400007716, PGSC0003DMG400007733, PGSC0003DMG400007756, PGSC0003DMG400007789, PGSC0003DMG400007797, PGSC0003DMG400007807, PGSC0003DMG400007830, PGSC0003DMG400007832, PGSC0003DMG400007833, PGSC0003DMG400007835, PGSC0003DMG400007836, PGSC0003DMG400007843, PGSC0003DMG400007849, PGSC0003DMG400007860, PGSC0003DMG400007867, PGSC0003DMG400007873, PGSC0003DMG400007882, PGSC0003DMG400007884, PGSC0003DMG400007889, PGSC0003DMG400007900, PGSC0003DMG400007902, PGSC0003DMG400007917,
PGSC0003DMG400007951, PGSC0003DMG400007954, PGSC0003DMG400007958, PGSC0003DMG400007961, PGSC0003DMG400007966, PGSC0003DMG400007967, PGSC0003DMG400007978, PGSC0003DMG400007994, PGSC0003DMG400007996, PGSC0003DMG400008021, PGSC0003DMG400008030, PGSC0003DMG400008031, PGSC0003DMG400008043, PGSC0003DMG400008052, PGSC0003DMG400008053, PGSC0003DMG400008064, PGSC0003DMG400008073, PGSC0003DMG400008105, PGSC0003DMG400008122, PGSC0003DMG400008124, PGSC0003DMG400008127, PGSC0003DMG400008131, PGSC0003DMG400008135, PGSC0003DMG400008143, PGSC0003DMG400008150,
PGSC0003DMG400008154, PGSC0003DMG400008157, PGSC0003DMG400008160, PGSC0003DMG400008163, PGSC0003DMG400008193, PGSC0003DMG400008195, PGSC0003DMG400008212, PGSC0003DMG400008220, PGSC0003DMG400008242, PGSC0003DMG400008245, PGSC0003DMG400008259, PGSC0003DMG400008266, PGSC0003DMG400008269, PGSC0003DMG400008284, PGSC0003DMG400008290, PGSC0003DMG400008302, PGSC0003DMG400008306, PGSC0003DMG400008326, PGSC0003DMG400008352, PGSC0003DMG400008355, PGSC0003DMG400008381, PGSC0003DMG400008382, PGSC0003DMG400008396, PGSC0003DMG400008408, PGSC0003DMG400008416,
PGSC0003DMG400008422, PGSC0003DMG400008455, PGSC0003DMG400008492, PGSC0003DMG400008493, PGSC0003DMG400008496, PGSC0003DMG400008497, PGSC0003DMG400008504, PGSC0003DMG400008512, PGSC0003DMG400008518, PGSC0003DMG400008524, PGSC0003DMG400008527, PGSC0003DMG400008535, PGSC0003DMG400008536, PGSC0003DMG400008537, PGSC0003DMG400008552, PGSC0003DMG400008562, PGSC0003DMG400008568, PGSC0003DMG400008571, PGSC0003DMG400008575, PGSC0003DMG400008580, PGSC0003DMG400008586, PGSC0003DMG400008599, PGSC0003DMG400008611, PGSC0003DMG400008622, PGSC0003DMG400008625,
PGSC0003DMG400008629, PGSC0003DMG400008637, PGSC0003DMG400008639, PGSC0003DMG400008662, PGSC0003DMG400008664, PGSC0003DMG400008670, PGSC0003DMG400008690, PGSC0003DMG400008697, PGSC0003DMG400008699, PGSC0003DMG400008703, PGSC0003DMG400008708, PGSC0003DMG400008715, PGSC0003DMG400008732, PGSC0003DMG400008742, PGSC0003DMG400008744, PGSC0003DMG400008754, PGSC0003DMG400008761, PGSC0003DMG400008787, PGSC0003DMG400008814, PGSC0003DMG400008819, PGSC0003DMG400008820, PGSC0003DMG400008832, PGSC0003DMG400008833, PGSC0003DMG400008846, PGSC0003DMG400008848,
PGSC0003DMG400008852, PGSC0003DMG400008857, PGSC0003DMG400008864, PGSC0003DMG400008871, PGSC0003DMG400008872, PGSC0003DMG400008877, PGSC0003DMG400008880, PGSC0003DMG400008886, PGSC0003DMG400008891, PGSC0003DMG400008931, PGSC0003DMG400008932, PGSC0003DMG400008935, PGSC0003DMG400008938, PGSC0003DMG400008947, PGSC0003DMG400008951, PGSC0003DMG400008954, PGSC0003DMG400008958, PGSC0003DMG400008961, PGSC0003DMG400008962, PGSC0003DMG400008974, PGSC0003DMG400008982, PGSC0003DMG400009006, PGSC0003DMG400009015, PGSC0003DMG400009017, PGSC0003DMG400009025,
PGSC0003DMG400009036, PGSC0003DMG400009043, PGSC0003DMG400009044, PGSC0003DMG400009047, PGSC0003DMG400009065, PGSC0003DMG400009071, PGSC0003DMG400009079, PGSC0003DMG400009083, PGSC0003DMG400009098, PGSC0003DMG400009111, PGSC0003DMG400009114, PGSC0003DMG400009124, PGSC0003DMG400009125, PGSC0003DMG400009126, PGSC0003DMG400009128, PGSC0003DMG400009131, PGSC0003DMG400009144, PGSC0003DMG400009145, PGSC0003DMG400009152, PGSC0003DMG400009156, PGSC0003DMG400009163, PGSC0003DMG400009165, PGSC0003DMG400009180, PGSC0003DMG400009183, PGSC0003DMG400009192,
PGSC0003DMG400009195, PGSC0003DMG400009225, PGSC0003DMG400009238, PGSC0003DMG400009245, PGSC0003DMG400009246, PGSC0003DMG400009247, PGSC0003DMG400009257, PGSC0003DMG400009276, PGSC0003DMG400009277, PGSC0003DMG400009281, PGSC0003DMG400009284, PGSC0003DMG400009296, PGSC0003DMG400009300, PGSC0003DMG400009311, PGSC0003DMG400009313, PGSC0003DMG400009314, PGSC0003DMG400009315, PGSC0003DMG400009316, PGSC0003DMG400009320, PGSC0003DMG400009324, PGSC0003DMG400009339, PGSC0003DMG400009340, PGSC0003DMG400009341, PGSC0003DMG400009348, PGSC0003DMG400009349,
PGSC0003DMG400009357, PGSC0003DMG400009376, PGSC0003DMG400009381, PGSC0003DMG400009382, PGSC0003DMG400009386, PGSC0003DMG400009401, PGSC0003DMG400009407, PGSC0003DMG400009420, PGSC0003DMG400009427, PGSC0003DMG400009428, PGSC0003DMG400009446, PGSC0003DMG400009451, PGSC0003DMG400009454, PGSC0003DMG400009458, PGSC0003DMG400009472, PGSC0003DMG400009483, PGSC0003DMG400009492, PGSC0003DMG400009509, PGSC0003DMG400009513, PGSC0003DMG400009536, PGSC0003DMG400009537, PGSC0003DMG400009544, PGSC0003DMG400009556, PGSC0003DMG400009573, PGSC0003DMG400009584,
PGSC0003DMG400009599, PGSC0003DMG400009614, PGSC0003DMG400009616, PGSC0003DMG400009672, PGSC0003DMG400009689, PGSC0003DMG400009690, PGSC0003DMG400009704, PGSC0003DMG400009710, PGSC0003DMG400009737, PGSC0003DMG400009751, PGSC0003DMG400009752, PGSC0003DMG400009753, PGSC0003DMG400009767, PGSC0003DMG400009777, PGSC0003DMG400009778, PGSC0003DMG400009786, PGSC0003DMG400009824, PGSC0003DMG400009867, PGSC0003DMG400009869, PGSC0003DMG400009886, PGSC0003DMG400009890, PGSC0003DMG400009893, PGSC0003DMG400009898, PGSC0003DMG400009914, PGSC0003DMG400009916,
PGSC0003DMG400009917, PGSC0003DMG400009933, PGSC0003DMG400009935, PGSC0003DMG400009947, PGSC0003DMG400009957, PGSC0003DMG400009961, PGSC0003DMG400009964, PGSC0003DMG400009966, PGSC0003DMG400009971, PGSC0003DMG400009976, PGSC0003DMG400009983, PGSC0003DMG400009990, PGSC0003DMG400009996, PGSC0003DMG400010025, PGSC0003DMG400010037, PGSC0003DMG400010038, PGSC0003DMG400010048, PGSC0003DMG400010050, PGSC0003DMG400010065, PGSC0003DMG400010093, PGSC0003DMG400010097, PGSC0003DMG400010098, PGSC0003DMG400010100, PGSC0003DMG400010112, PGSC0003DMG400010115,
PGSC0003DMG400010117, PGSC0003DMG400010121, PGSC0003DMG400010126, PGSC0003DMG400010134, PGSC0003DMG400010139, PGSC0003DMG400010143, PGSC0003DMG400010153, PGSC0003DMG400010155, PGSC0003DMG400010167, PGSC0003DMG400010214, PGSC0003DMG400010219, PGSC0003DMG400010221, PGSC0003DMG400010222, PGSC0003DMG400010223, PGSC0003DMG400010224, PGSC0003DMG400010235, PGSC0003DMG400010242, PGSC0003DMG400010243, PGSC0003DMG400010246, PGSC0003DMG400010253, PGSC0003DMG400010261, PGSC0003DMG400010262, PGSC0003DMG400010270, PGSC0003DMG400010293, PGSC0003DMG400010312,
PGSC0003DMG400010315, PGSC0003DMG400010320, PGSC0003DMG400010327, PGSC0003DMG400010333, PGSC0003DMG400010334, PGSC0003DMG400010344, PGSC0003DMG400010370, PGSC0003DMG400010389, PGSC0003DMG400010403, PGSC0003DMG400010405, PGSC0003DMG400010407, PGSC0003DMG400010413, PGSC0003DMG400010417, PGSC0003DMG400010426, PGSC0003DMG400010431, PGSC0003DMG400010437, PGSC0003DMG400010443, PGSC0003DMG400010444, PGSC0003DMG400010454, PGSC0003DMG400010457, PGSC0003DMG400010460, PGSC0003DMG400010467, PGSC0003DMG400010472, PGSC0003DMG400010476, PGSC0003DMG400010499,
PGSC0003DMG400010507, PGSC0003DMG400010512, PGSC0003DMG400010518, PGSC0003DMG400010520, PGSC0003DMG400010523, PGSC0003DMG400010525, PGSC0003DMG400010542, PGSC0003DMG400010543, PGSC0003DMG400010544, PGSC0003DMG400010548, PGSC0003DMG400010549, PGSC0003DMG400010556, PGSC0003DMG400010569, PGSC0003DMG400010570, PGSC0003DMG400010575, PGSC0003DMG400010578, PGSC0003DMG400010583, PGSC0003DMG400010609, PGSC0003DMG400010630, PGSC0003DMG400010656, PGSC0003DMG400010665, PGSC0003DMG400010666, PGSC0003DMG400010679, PGSC0003DMG400010681, PGSC0003DMG400010683,
PGSC0003DMG400010688, PGSC0003DMG400010694, PGSC0003DMG400010697, PGSC0003DMG400010706, PGSC0003DMG400010725, PGSC0003DMG400010728, PGSC0003DMG400010730, PGSC0003DMG400010736, PGSC0003DMG400010737, PGSC0003DMG400010751, PGSC0003DMG400010753, PGSC0003DMG400010763, PGSC0003DMG400010767, PGSC0003DMG400010768, PGSC0003DMG400010779, PGSC0003DMG400010792, PGSC0003DMG400010798, PGSC0003DMG400010802, PGSC0003DMG400010807, PGSC0003DMG400010812, PGSC0003DMG400010815, PGSC0003DMG400010819, PGSC0003DMG400010839, PGSC0003DMG400010855, PGSC0003DMG400010858,
PGSC0003DMG400010891, PGSC0003DMG400010913, PGSC0003DMG400010950, PGSC0003DMG400010992, PGSC0003DMG400010994, PGSC0003DMG400010995, PGSC0003DMG400010999, PGSC0003DMG400011002, PGSC0003DMG400011003, PGSC0003DMG400011008, PGSC0003DMG400011013, PGSC0003DMG400011022, PGSC0003DMG400011025, PGSC0003DMG400011033, PGSC0003DMG400011037, PGSC0003DMG400011039, PGSC0003DMG400011048, PGSC0003DMG400011049, PGSC0003DMG400011051, PGSC0003DMG400011054, PGSC0003DMG400011068, PGSC0003DMG400011069, PGSC0003DMG400011086, PGSC0003DMG400011098, PGSC0003DMG400011099,
PGSC0003DMG400011132, PGSC0003DMG400011133, PGSC0003DMG400011147, PGSC0003DMG400011153, PGSC0003DMG400011154, PGSC0003DMG400011158, PGSC0003DMG400011163, PGSC0003DMG400011168, PGSC0003DMG400011171, PGSC0003DMG400011172, PGSC0003DMG400011177, PGSC0003DMG400011178, PGSC0003DMG400011180, PGSC0003DMG400011194, PGSC0003DMG400011200, PGSC0003DMG400011203, PGSC0003DMG400011208, PGSC0003DMG400011213, PGSC0003DMG400011216, PGSC0003DMG400011222, PGSC0003DMG400011229, PGSC0003DMG400011246, PGSC0003DMG400011255, PGSC0003DMG400011256, PGSC0003DMG400011296
